Other types of O-glycan biosynthesis - Balearica regulorum gibbericeps (East African grey crowned-crane)
KEGG pathway breg00514
Organism: Balearica regulorum gibbericeps (East African grey crowned-crane) (Eukaryotes > Animals > Birds > other Neoaves)
Derived from the reference map by orthology, which does not show that the pathway is active here.
Only part of this genome's gene assignments is listed here.
Class: Metabolism > Glycan biosynthesis and metabolism

Reactions
  UDP-alpha-D-galactose + Procollagen 5-hydroxy-L-lysine <=> UDP + 5-(D-Galactosyloxy)-L-lysine-procollagen (R03380, EC 2.4.1.50). Catalysed by collagen beta-1,O-galactosyltransferase: COLGALT2 (104630417).
  UDP-N-acetyl-D-galactosamine + [Protein]-L-serine <=> UDP + Tn antigen (R05907, EC 2.4.1.41). Catalysed by polypeptide N-acetylgalactosaminyltransferase: GALNT3 (104630117), GALNT4 (104631528), GALNT15 (104632300), GALNT16 (104633719), GALNT7 (104634155), GALNT10 (104636168), GALNT14 (104636913), GALNT12 (104637447), GALNT17 (104637590), GALNT2 (104638928), GALNT1 (104640709), GALNT13 (104642539), GALNT8 (104643040), GALNT11 (104643054).
  UDP-D-galactose + Tn antigen <=> UDP + Thomsen-Friedenreich antigen (R05908, EC 2.4.1.122). Catalysed by glycoprotein-N-acetylgalactosamine 3-beta-galactosyltransferase: C1GALT1 (104632526); C1GALT1-specific chaperone 1: 104629082, C1GALT1C1 (104630367).
  Dolichyl phosphate D-mannose + [Protein]-L-serine <=> Dolichyl phosphate + G13027 (R07620, EC 2.4.1.109). Catalysed by dolichyl-phosphate-mannose-protein mannosyltransferase: POMT1 (104633940), POMT2 (104642334).
  UDP-D-xylose + G13051 <=> UDP + G03532 (R09290, EC 2.4.2.42). Catalysed by UDP-D-xylose:beta-D-glucoside alpha-1,3-D-xylosyltransferase: GXYLT1 (104639021), GXYLT2 (104643177).
  GDP-L-fucose + [Protein]-L-serine <=> GDP + G13052 (R09295, EC 2.4.1.221). Catalysed by peptide-O-fucosyltransferase: POFUT1 (104629242), POFUT2 (104638259).
  UDP-N-acetyl-D-glucosamine + G13052 <=> UDP + G13053 (R09296, EC 2.4.1.222). Catalysed by fringe: RFNG (104630444), LFNG (104637706), MFNG (104642326).
  CMP-N-acetylneuraminate + G13054 <=> CMP + G05914 (R09297, EC 2.4.3.6). Catalysed by N-acetyllactosaminide alpha-2,3-sialyltransferase (sialyltransferase 6): ST3GAL3 (104632437).
  CMP-N-acetylneuraminate + G13054 <=> CMP + G10982 (R09298, EC 2.4.3.1). Catalysed by beta-galactoside alpha-2,6-sialyltransferase (sialyltransferase 1): ST6GAL1 (104629483); beta-galactoside alpha-2,6-sialyltransferase (sialyltransferase 2): ST6GAL2 (104641044).
  UDP-D-galactose + G13053 <=> UDP + G13054 (R09299, EC 2.4.1.-). Catalysed by beta-1,4-galactosyltransferase 1: B4GALT1 (104635241); beta-1,4-galactosyltransferase 2: B4GALT2 (104632177); beta-1,4-galactosyltransferase 3: B4GALT3 (104634612).
  UDP-N-acetyl-D-glucosamine + [Protein]-L-serine <=> UDP + G12573 (R09304, EC 2.4.1.255). Catalysed by protein O-GlcNAc transferase: OGT (104639777); EGF domain-specific O-GlcNAc transferase: EOGT (104644021).
  UDP-D-glucose + [Protein]-L-serine <=> UDP + G13051 (R09315, EC 2.4.1.376). Catalysed by EGF-domain serine glucosyl/xylosyltransferase: POGLUT1 (104629544).
  UDP-D-xylose + G03532 <=> UDP + G10913 (R12637, EC 2.4.2.62). Catalysed by xylosyl alpha-1,3-xylosyltransferase: XXYLT1 (104641594).

Other genes on the map
  POFUT3 (104635776): peptide-O-fucosyltransferase [K09669; EC 2.4.1.221]
  POFUT4 (104636767): peptide-O-fucosyltransferase [K11257; EC 2.4.1.221]
